One carbon pool by folate in Plasmodium yoelii yoelii 17XNL
Subsystem of Path2Models BMID000000141419, a genome-scale metabolic model of Plasmodium yoelii yoelii 17XNL. It holds 12 reactions and 4 genes.
The model assigns no subsystems; reactions are grouped by the KEGG pathway of their KEGG reaction, so a group may be only a fragment of its pathway. Arrows are two-way because the pipeline did not curate directions.

1. 5,10-Methylenetetrahydrofolate:dUMP C-methyltransferase, EC 2.1.1.45
   (6R)-5,10-methylenetetrahydrofolate + dUMP <=> dTMP + dihydrofolate(2-)  (intracellular)
   Genes: PY04370
   KEGG R02101

2. 5,6,7,8-tetrahydrofolate:NAD+ oxidoreductase, EC 1.5.1.3
   H(+) + NADH(2-) + dihydrofolate(2-) <=> (6S)-5,6,7,8-tetrahydrofolate + NAD(+)  (intracellular)
   Genes: PY04370
   KEGG R00936

3. dihydrofolate:NAD+ oxidoreductase, EC 1.5.1.3
   H(+) + NADH(2-) + folate <=> dihydrofolate(2-) + NAD(+)  (intracellular)
   Genes: PY04370
   KEGG R02235

4. 5,6,7,8-tetrahydrofolate:NADP+ oxidoreductase, EC 1.5.1.3
   H(+) + dihydrofolate(2-) + NADPH <=> NADP(+) + (6S)-5,6,7,8-tetrahydrofolate  (intracellular)
   Genes: PY04370
   KEGG R00939

5. dihydrofolate:NADP+ oxidoreductase, EC 1.5.1.3
   H(+) + NADPH + folate <=> dihydrofolate(2-) + NADP(+)  (intracellular)
   Genes: PY04370
   KEGG R02236

6. 5,6,7,8-tetrahydrofolate:NADP+ oxidoreductase, EC 1.5.1.3
   2 H(+) + 2 NADPH + folate <=> 2 NADP(+) + (6S)-5,6,7,8-tetrahydrofolate  (intracellular)
   Genes: PY04370
   KEGG R00940

7. 5,10-Methylenetetrahydrofolate:glycine hydroxymethyltransferase, EC 2.1.2.1
   (6R)-5,10-methylenetetrahydrofolate + H2O + glycine <=> L-serine + (6S)-5,6,7,8-tetrahydrofolate  (intracellular)
   Genes: PY00962 or PY02845
   KEGG R00945

8. S-aminomethyldihydrolipoylprotein:(6S)-tetrahydrofolate aminomethyltransferase (ammonia-forming), EC 2.1.2.10
   NH4(+) + dihydrolipoylprotein + (6R)-5,10-methylenetetrahydrofolate <=> (6S)-5,6,7,8-tetrahydrofolate + S(8)-aminomethyldihydrolipoylprotein  (intracellular)
   Genes: PY02845 or PY00962
   KEGG R04125

9. 10-Formyltetrahydrofolate:L-methionyl-tRNA N-formyltransferase, EC 2.1.2.9
   (6S)-5,6,7,8-tetrahydrofolate + N-formylmethionyl-tRNA(fMet) <=> 10-formyltetrahydrofolate(2-) + Met-tRNA(Met)  (intracellular)
   Genes: PY03768
   KEGG R03940

10. 5,6,7,8-tetrahydrofolate:NAD+ oxidoreductase, EC 1.5.1.3
   2 H(+) + 2 NADH(2-) + folate <=> (6S)-5,6,7,8-tetrahydrofolate + 2 NAD(+)  (intracellular)
   Genes: PY04370
   KEGG R00937

11. 5,10-Methylenetetrahydrofolate:D-alanine 2-hydroxymethyltransferase, EC 2.1.2.7
   D-alanine zwitterion + (6R)-5,10-methylenetetrahydrofolate + H2O <=> 2-methylserine zwitterion + (6S)-5,6,7,8-tetrahydrofolate  (intracellular)
   Genes: PY00962 or PY02845
   KEGG R01225

12. S-Aminomethyldihydrolipoylprotein:(6S)-tetrahydrofolate aminomethyltransferase (ammonia-forming), EC 2.1.2.10
   H2O + (6R)-5,10-methenyltetrahydrofolate <=> H(+) + 5-Formyltetrahydrofolate  (intracellular)
   Genes: PY02845
   KEGG R02300